Selenocysteinyl-tRNA(Sec) biosynthesis in Parasulfuritortus cantonensis

Class: Aminoacyl-tRNA biosynthesis. Proteins placed by automatic annotation (unreviewed entries).

Sub-pathway: L-seryl-tRNA(Sec) from L-serine and tRNA(Sec)
Step 1 of 1: serine--tRNA ligase (EC 6.1.1.11). Genes: serS (EZJ19_01180, A0A4R1BPX4)
  tRNA(Ser) + L-serine + ATP = L-seryl-tRNA(Ser) + AMP + diphosphate + H(+) [RHEA:12292]
  tRNA(Sec) + L-serine + ATP = L-seryl-tRNA(Sec) + AMP + diphosphate + H(+) [RHEA:42580]
